RNA biosynthesis > organelle machinery > RNA polymerase activities > plastid-encoded RNA polymerase (PEP) complex > essential co-factor components > component PAP8/TAC6
Setaria viridis, MapMan bin assignment (PLAZA 5.0)

Identifier: 15.6.1.2.2.8
Parent bin: RNA biosynthesis > organelle machinery > RNA polymerase activities > plastid-encoded RNA polymerase (PEP) complex > essential co-factor components

Genes assigned to this bin (2):
- Sevir.7G337900
- LOC117866336 (PLASTID TRANSCRIPTIONALLY ACTIVE protein 6, chloroplastic)
